A KEGG organism pathway
Organism: Agarivorans sediminis (Prokaryotes > Bacteria > other Gammaproteobacteria > Agarivorans)
The steps and any description are KEGG's general ones. This genome's genes are matched to them by orthology.

Reaction sequence 1
1. Pyruvate + Thiamin diphosphate => 2-(alpha-Hydroxyethyl)thiamine diphosphate. Pyruvate + Thiamin diphosphate <=> 2-(alpha-Hydroxyethyl)thiamine diphosphate + CO2 (R00014, EC 1.2.4.1). Catalysed by pyruvate dehydrogenase E1 component: aceE (M0C34_17040).
2. 2-(alpha-Hydroxyethyl)thiamine diphosphate + Enzyme N6-(lipoyl)lysine <=> [Dihydrolipoyllysine-residue acetyltransferase] S-acetyldihydrolipoyllysine + Thiamin diphosphate (R03270, EC 1.2.4.1). Catalysed by pyruvate dehydrogenase E1 component: aceE.
3. [Dihydrolipoyllysine-residue acetyltransferase] S-acetyldihydrolipoyllysine <=> Acetyl-CoA + Enzyme N6-(dihydrolipoyl)lysine. Acetyl-CoA + Enzyme N6-(dihydrolipoyl)lysine <=> CoA + [Dihydrolipoyllysine-residue acetyltransferase] S-acetyldihydrolipoyllysine (R02569, EC 2.3.1.12). Catalysed by pyruvate dehydrogenase E2 component (dihydrolipoyllysine-residue acetyltransferase): aceF (M0C34_17035).
  Alternative to steps 1-3: Pyruvate => Acetyl-CoA. Pyruvate + CoA + NAD+ <=> Acetyl-CoA + CO2 + NADH + H+ (R00209, EC 1.2.1.104). Catalysed by pyruvate dehydrogenase E1 component: aceE; dihydrolipoyl dehydrogenase: lpdA (M0C34_17030), M0C34_20345; pyruvate dehydrogenase E2 component (dihydrolipoyllysine-residue acetyltransferase): aceF. Alternatively: 2 Reduced ferredoxin + Acetyl-CoA + CO2 + 2 H+ <=> 2 Oxidized ferredoxin + Pyruvate + CoA (R01196, EC 1.2.7.1). Catalysed by pyruvate-ferredoxin/flavodoxin oxidoreductase: nifJ (M0C34_13625). Alternatively: Pyruvate + CoA + Oxidized flavodoxin <=> Acetyl-CoA + CO2 + Reduced flavodoxin (R10866, EC 1.2.8.1). Catalysed by pyruvate-ferredoxin/flavodoxin oxidoreductase: nifJ.
4. Enzyme N6-(dihydrolipoyl)lysine <=> Enzyme N6-(lipoyl)lysine. Enzyme N6-(dihydrolipoyl)lysine + NAD+ <=> Enzyme N6-(lipoyl)lysine + NADH + H+ (R07618, EC 1.8.1.4). Catalysed by dihydrolipoyl dehydrogenase: lpdA, M0C34_20345.

Reaction sequence 2
1. Acetyl-CoA <=> Acetyl phosphate. Acetyl-CoA + Orthophosphate <=> CoA + Acetyl phosphate (R00230, EC 2.3.1.8). Catalysed by phosphate acetyltransferase: pta (M0C34_06270).
2. Acetyl phosphate <=> Acetate. ATP + Acetate <=> ADP + Acetyl phosphate (R00315, EC 2.7.2.1). Catalysed by acetate kinase: M0C34_06275.

Reaction sequence 3
1. Phosphoenolpyruvate + CO2 => Oxaloacetate. Orthophosphate + Oxaloacetate <=> H2O + Phosphoenolpyruvate + CO2 (R00345, EC 4.1.1.31). Catalysed by phosphoenolpyruvate carboxylase: ppc (M0C34_02165).
2. Oxaloacetate <=> (S)-Malate. (S)-Malate + NAD+ <=> Oxaloacetate + NADH + H+ (R00342, EC 1.1.1.37). Catalysed by malate dehydrogenase: mdh (M0C34_16970).

Further reactions
  Phosphoenolpyruvate => Pyruvate. ATP + Pyruvate <=> ADP + Phosphoenolpyruvate (R00200, EC 2.7.1.40). Catalysed by pyruvate kinase: pykF (M0C34_03840), pyk (M0C34_20815).
  Acetyl phosphate => Acetate. Acetyl phosphate + H2O <=> Acetate + Orthophosphate (R00317, EC 3.6.1.7). Catalysed by acylphosphatase: M0C34_09220.
  Acetyl-CoA + Formate <=> Pyruvate. Acetyl-CoA + Formate <=> CoA + Pyruvate (R00212, EC 2.3.1.54). Catalysed by formate C-acetyltransferase: pflB (M0C34_06295).
  Acetate <=> Acetyl adenylate. ATP + Acetate <=> Diphosphate + Acetyl adenylate (R00316, EC 6.2.1.1). Catalysed by acetyl-CoA synthetase: acs (M0C34_18055).
  Acetyl adenylate <=> Acetyl-CoA. Acetyl adenylate + CoA <=> AMP + Acetyl-CoA (R00236, EC 6.2.1.1). Catalysed by acetyl-CoA synthetase: acs.
  Acetyl-CoA => (R)-2-Hydroxybutane-1,2,4-tricarboxylate. Acetyl-CoA + H2O + 2-Oxoglutarate <=> (R)-2-Hydroxybutane-1,2,4-tricarboxylate + CoA (R00271, EC 2.3.3.14). Catalysed by homocitrate synthase NifV: nifV (M0C34_08825).
  Acetyl-CoA => (S)-Malate. (S)-Malate + CoA <=> Acetyl-CoA + H2O + Glyoxylate (R00472, EC 2.3.3.9). Catalysed by malate synthase: M0C34_15620.
  (S)-Malate <=> Pyruvate. (S)-Malate + NAD+ <=> Pyruvate + CO2 + NADH + H+ (R00214, EC 1.1.1.38). Catalysed by malate dehydrogenase (oxaloacetate-decarboxylating): M0C34_05065, M0C34_19880.
  Acetyl-CoA => Malonyl-CoA. ATP + Acetyl-CoA + HCO3- <=> ADP + Orthophosphate + Malonyl-CoA (R00742, EC 6.4.1.2). Catalysed by acetyl-CoA carboxylase, biotin carboxylase subunit: accC (M0C34_18100); acetyl-CoA carboxylase carboxyl transferase subunit alpha: accA (M0C34_12880); acetyl-CoA carboxylase carboxyl transferase subunit beta: accD (M0C34_12035); acetyl-CoA carboxylase biotin carboxyl carrier protein: accB (M0C34_18095).
  Acetyl-CoA => alpha-Isopropylmalate. alpha-Isopropylmalate + CoA <=> Acetyl-CoA + 3-Methyl-2-oxobutanoic acid + H2O (R01213, EC 2.3.3.13). Catalysed by 2-isopropylmalate synthase: leuA (M0C34_17550), leuA (M0C34_18260).
  (R)-Lactate => Pyruvate. (R)-Lactate + Acceptor <=> Pyruvate + Reduced acceptor (R00297, EC 1.1.99.6). Catalysed by D-lactate dehydrogenase: M0C34_15030.
  (R)-Lactate <=> Pyruvate. (R)-Lactate + NAD+ <=> Pyruvate + NADH + H+ (R00704, EC 1.1.1.28). Catalysed by D-lactate dehydrogenase: M0C34_06695.
  Oxaloacetate <=> Phosphoenolpyruvate. ATP + Oxaloacetate <=> ADP + Phosphoenolpyruvate + CO2 (R00341, EC 4.1.1.49). Catalysed by phosphoenolpyruvate carboxykinase (ATP): pckA (M0C34_18850).
  Phosphoenolpyruvate => Pyruvate. Nucleoside triphosphate + Pyruvate <=> NDP + Phosphoenolpyruvate (R02320, EC 2.7.1.40). Catalysed by pyruvate kinase: pykF, pyk.
  Oxaloacetate => Pyruvate. Oxaloacetate + 2 Sodium cation <=> Pyruvate + CO2 + 2 Sodium cation (R12212, EC 7.2.4.2). Catalysed by oxaloacetate decarboxylase (Na+ extruding) subunit alpha: oadA (M0C34_14270); oxaloacetate decarboxylase (Na+ extruding) subunit gamma: M0C34_14275; carboxybiotin decarboxylase: M0C34_14265.
  (S)-Malate <=> Fumarate. (S)-Malate <=> Fumarate + H2O (R01082, EC 4.2.1.2). Catalysed by fumarate hydratase, class I: M0C34_10950.
  Fumarate => Succinate. Quinone + Succinate <=> Hydroquinone + Fumarate (R02164, EC 1.3.5.1). Catalysed by succinate dehydrogenase flavoprotein subunit: frdA (M0C34_17810); succinate dehydrogenase iron-sulfur subunit: M0C34_17815; succinate dehydrogenase subunit C: M0C34_17820; succinate dehydrogenase subunit D: frdD (M0C34_17825).
  Acetaldehyde <=> Acetyl-CoA. Acetaldehyde + CoA + NAD+ <=> Acetyl-CoA + NADH + H+ (R00228, EC 1.2.1.10). Catalysed by acetaldehyde dehydrogenase / alcohol dehydrogenase: adhE (M0C34_13935).
  Acetaldehyde <=> Acetate. Acetaldehyde + NADP+ + H2O <=> Acetate + NADPH + H+ (R00711, EC 1.2.1.-). Catalysed by aldehyde dehydrogenase: M0C34_14055.
  Ethanol <=> Acetaldehyde. Ethanol + NAD+ <=> Acetaldehyde + NADH + H+ (R00754, EC 1.1.1.1). Catalysed by S-(hydroxymethyl)glutathione dehydrogenase / alcohol dehydrogenase: M0C34_19195; acetaldehyde dehydrogenase / alcohol dehydrogenase: adhE; alcohol dehydrogenase: fucO (M0C34_00580).
  (R)-S-Lactoylglutathione => (R)-Lactate. (R)-S-Lactoylglutathione + H2O <=> Glutathione + (R)-Lactate (R01736, EC 3.1.2.6). Catalysed by hydroxyacylglutathione hydrolase: gloB (M0C34_05885), M0C34_10465.
  (R)-S-Lactoylglutathione <=> Methylglyoxal. (R)-S-Lactoylglutathione <=> Glutathione + Methylglyoxal (R02530, EC 4.4.1.5). Catalysed by lactoylglutathione lyase: gloA (M0C34_04295), gloA (M0C34_14130).

This pathway is Pyruvate metabolism - Agarivorans sediminis.
KEGG pathway agz00620
Class: Metabolism > Carbohydrate metabolism

Modules complete in this genome
  Phosphate acetyltransferase-acetate kinase pathway, acetyl-CoA => acetate (M00579)
  CAM (Crassulacean acid metabolism), dark (M00168)
  Pyruvate oxidation, pyruvate => acetyl-CoA (M00307)
